Organism: Lotus japonicus
Source: MapMan bin assignment (MapMan store resource 543)

Genes assigned to this bin (2):
- lotjagi1g1v0206100
- lotjagi4g1v0262100

MapMan bin: Cytoskeleton organisation > microtubular network > Kinesin microtubule-based motor protein activities > motor protein (Kinesin-8)
Identifier: 20.1.3.7
Parent bin: Cytoskeleton organisation > microtubular network > Kinesin microtubule-based motor protein activities
